# Cell cycle organisation > organellar DNA replication > single-stranded DNA (ssDNA) maintenance

Organism: Carpinus fangiana
Source: MapMan bin assignment (PLAZA 5.0)

Cell cycle organisation > organellar DNA replication > single-stranded DNA (ssDNA) maintenance > ssDNA-binding protein (SSB) (1):
Cfa019837

Cell cycle organisation > organellar DNA replication > single-stranded DNA (ssDNA) maintenance > ssDNA-binding protein (OSB) (3):
Cfa002322, Cfa013576, Cfa020717

Identifier: 13.5.5
Parent bin: Cell cycle organisation > organellar DNA replication
Child terms with annotated genes: Cell cycle organisation > organellar DNA replication > single-stranded DNA (ssDNA) maintenance > ssDNA-binding protein (SSB) (1); Cell cycle organisation > organellar DNA replication > single-stranded DNA (ssDNA) maintenance > ssDNA-binding protein (OSB) (3)
